# Secondary metabolism > terpenoids > isoprenyl diphosphate biosynthesis > farnesyl diphosphate synthase

Organism: Vaccinium macrocarpon
Source: MapMan bin assignment (PLAZA 5.0)

Genes assigned to this bin (1):
- vmacro09624

Identifier: 9.1.3.2
Parent bin: Secondary metabolism > terpenoids > isoprenyl diphosphate biosynthesis
